16S rRNA modification in Sulfuricella denitrificans skB26

Genome GCF_000297055.2 (Betaproteobacteria); 11 of 16 orthologous groups present.

- RsmA, 16S rRNA A1518 and A1519 N6-dimethyltransferase RsmA/KsgA/DIM1 (COG0030; EC 2.1.1.182): SCD_RS12670 (WP_009207677.1, 256 aa)
  adenosine(1518)/adenosine(1519) in 16S rRNA + 4 S-adenosyl-L-methionine = N(6)-dimethyladenosine(1518)/N(6)-dimethyladenosine(1519) in 16S rRNA + 4 S-adenosyl-L-homocysteine + 4 H(+)
- RsmB, 16S rRNA C967 or C1407 C5-methylase, RsmB/RsmF family (COG0144; EC 2.1.1.176): SCD_RS00060 (WP_009207194.1, 423 aa), SCD_RS11675 (WP_009205366.1, 419 aa)
  cytidine(967) in 16S rRNA + S-adenosyl-L-methionine = 5-methylcytidine(967) in 16S rRNA + S-adenosyl-L-homocysteine + H(+)
- RsmD, 16S rRNA G966 N2-methylase RsmD (COG0742; EC 2.1.1.171): SCD_RS13035 (WP_009207606.1, 187 aa)
  guanosine(966) in 16S rRNA + S-adenosyl-L-methionine = N(2)-methylguanosine(966) in 16S rRNA + S-adenosyl-L-homocysteine + H(+)
- RsmE, 16S rRNA U1498 N3-methylase RsmE (COG1385; EC 2.1.1.193): SCD_RS14050 (WP_009207399.1, 243 aa)
  uridine(1498) in 16S rRNA + S-adenosyl-L-methionine = N(3)-methyluridine(1498) in 16S rRNA + S-adenosyl-L-homocysteine + H(+)
- RsmG, 16S rRNA G527 N7-methylase RsmG (COG0357; EC 2.1.1.170): SCD_RS15000 (WP_009207208.1, 213 aa)
  guanosine(527) in 16S rRNA + S-adenosyl-L-methionine = N(7)-methylguanosine(527) in 16S rRNA + S-adenosyl-L-homocysteine
- RmsH, 16S rRNA C1402 N4-methylase RsmH (COG0275; EC 2.1.1.199): SCD_RS12325 (WP_009207831.1, 312 aa)
  cytidine(1402) in 16S rRNA + S-adenosyl-L-methionine = N(4)-methylcytidine(1402) in 16S rRNA + S-adenosyl-L-homocysteine + H(+)
- RsmI, 16S rRNA C1402 (ribose-2'-O) methylase RsmI (COG0313; EC 2.1.1.198): SCD_RS07635 (WP_009205679.1, 239 aa), SCD_RS12355 (WP_023507002.1, 289 aa)
  cytidine(1402) in 16S rRNA + S-adenosyl-L-methionine = 2'-O-methylcytidine(1402) in 16S rRNA + S-adenosyl-L-homocysteine + H(+)
- RimM, 16S rRNA maturation factor RimM (COG0806): SCD_RS12160 (WP_009205462.1, 159 aa)
- RsuA, 16S rRNA U516 or 23S rRNA U2605 pseudouridylate synthase RsuA (COG1187; EC 5.4.99.19): SCD_RS03420 (WP_009206523.1, 180 aa), SCD_RS07340 (WP_009205739.1, 366 aa), SCD_RS10170 (WP_009205063.1, 252 aa), SCD_RS11260 (WP_009205279.1, 240 aa), SCD_RS12950 (WP_009207622.1, 238 aa)
  uridine(516) in 16S rRNA = pseudouridine(516) in 16S rRNA
- YbeY, 16S rRNA maturation RNase YbeY (COG0319): SCD_RS12805 (WP_023507011.1, 165 aa)
- RlmE, 16S rRNA U1369 methylase RlmE/FtsJ (COG0293): SCD_RS04590 (WP_009206288.1, 208 aa)
Not found in this genome: RsmC (COG2813), IMP4 (COG2136), Nop10 (COG2260), Tsr3 (COG2042), GAR1 (COG3277)
